Organism: Musa acuminata
Source: MapMan bin assignment (PLAZA 5.0)

Genes assigned to this bin (1):
- Ma01_g07490

MapMan bin: RNA processing > RNA surveillance > exosome complex > EXO9 core complex > component RRP40
Identifier: 16.4.1.1.1
Parent bin: RNA processing > RNA surveillance > exosome complex > EXO9 core complex
